D-glucarate degradation in Halobacillus litoralis

Class: Carbohydrate acid metabolism. Proteins placed by automatic annotation (unreviewed entries).

Sub-pathway: 2,5-dioxopentanoate from D-glucarate
Step 2 of 2: 5-dehydro-4-deoxyglucarate dehydratase (EC 4.2.1.41). Genes: kdgD (HLI_03305, A0A410M9E2)
  5-dehydro-4-deoxy-D-glucarate + H(+) = 2,5-dioxopentanoate + CO2 + H2O [RHEA:24608]
